Dimethylallyl diphosphate biosynthesis in Gemmata massiliana

Class: Isoprenoid biosynthesis. Proteins placed by automatic annotation (unreviewed entries).

Sub-pathway: dimethylallyl diphosphate from (2E)-4-hydroxy-3-methylbutenyl diphosphate
Step 1 of 1: 4-hydroxy-3-methylbut-2-enyl diphosphate reductase (EC 1.17.7.4). Genes: ispH (SOIL9_21760, A0A6P2D2I5)
  isopentenyl diphosphate + 2 oxidized [2Fe-2S]-[ferredoxin] + H2O = (2E)-4-hydroxy-3-methylbut-2-enyl diphosphate + 2 reduced [2Fe-2S]-[ferredoxin] + 2 H(+) [RHEA:24488]
  dimethylallyl diphosphate + 2 oxidized [2Fe-2S]-[ferredoxin] + H2O = (2E)-4-hydroxy-3-methylbut-2-enyl diphosphate + 2 reduced [2Fe-2S]-[ferredoxin] + 2 H(+) [RHEA:24825]
